Chlorophyll biosynthesis (light-independent) in Brasilonema sennae CENA114

Class: Porphyrin-containing compound metabolism. Proteins placed by automatic annotation (unreviewed entries).

Member: ferredoxin:protochlorophyllide reductase (ATP-dependent) (EC 1.3.7.7). Genes: chlB (DP114_03135, A0A856M8B9), chlN (DP114_25895, A0A856MKJ9), chlL (DP114_25885, A0A856MNN9)
  chlorophyllide a + oxidized 2[4Fe-4S]-[ferredoxin] + 2 ADP + 2 phosphate = protochlorophyllide a + reduced 2[4Fe-4S]-[ferredoxin] + 2 ATP + 2 H2O [RHEA:28202]
Member: magnesium-protoporphyrin IX monomethyl ester (oxidative) cyclase (EC 1.14.13.81). Genes: acsF (DP114_25630, A0A856ML44), acsF (DP114_24750, A0A856MMD1)
  Mg-protoporphyrin IX 13-monomethyl ester + 3 NADPH + 3 O2 + 2 H(+) = 3,8-divinyl protochlorophyllide a + 3 NADP(+) + 5 H2O [RHEA:33235]
